Organism: Acanthosepion pharaonis. Proteins placed by automatic annotation (unreviewed entries).

Sub-pathway: betaine aldehyde from choline (cytochrome c reductase route)
Step 1 of 1: choline dehydrogenase (EC 1.1.99.1). Genes: SPHA_19882 (A0A812BNH3)
  choline + A = betaine aldehyde + AH2 [RHEA:17433]

Pathway: betaine biosynthesis via choline pathway (amine and polyamine biosynthesis) in Acanthosepion pharaonis.
